Glutamine biosynthesis in Frondihabitans PAMC 28766 SR6

Genome GCF_001577365.1 (Actinomycetota); 3 of 6 orthologous groups present.

- GlnA, Glutamine synthetase (COG0174; EC 6.3.1.2): AX769_RS13470 (WP_066280205.1, 446 aa)
- GltB2, Glutamate synthase domain 2 (COG0069; EC 1.4.1.13): AX769_RS06315 (WP_066277218.1, 373 aa)
- GltD, NADPH-dependent glutamate synthase small chain (COG0493; EC 1.4.1.13): AX769_RS00630 (WP_066274779.1, 406 aa), AX769_RS12870 (WP_066279969.1, 485 aa), AX769_RS19155 (WP_066282337.1, 459 aa), AX769_RS25730 (WP_204249222.1, 553 aa)
Not found in this genome: GdhA (COG0334), GltB1 (COG0067), GltB3 (COG0070)
